Path2Models BMID000000142187: Benzoxazinoid biosynthesis
Organism: Clavibacter michiganensis subsp. nebraskensis NCPPB 2581
1 reaction and 1 gene.
The model assigns no subsystems; reactions are grouped by the KEGG pathway of their KEGG reaction, so a group may be only a fragment of its pathway. Arrows are two-way because the pipeline did not curate directions.

1. (1S,2R)-1-C-(indol-3-yl)glycerol 3-phosphate D-glyceraldehyde-3-phosphate-lyase, EC 4.1.2.8, 4.2.1.20
   indole + D-glyceraldehyde 3-phosphate <-> (1S,2R)-1-C-(indol-3-yl)glycerol 3-phosphate(2-)  (intracellular)
   Genes: trpA [CMN_01742]